MapMan bin: Photosynthesis > calvin cycle > ribulose-1,5-bisphosphat carboxylase/oxygenase (RuBisCo) activity > RuBisCo regulation > ATP-dependent activase (RCA)
Species: Cucumis sativus
Database: MapMan bin assignment (MapMan store resource 536)
Identifier: 1.2.1.3.2
Parent bin: Photosynthesis > calvin cycle > ribulose-1,5-bisphosphat carboxylase/oxygenase (RuBisCo) activity > RuBisCo regulation

Genes assigned to this bin (4):
csav3_5g008270, csav3_6g001300, csav3_6g016610, csav3_7g009990
